Phosphatidylglycerol biosynthesis in Clostridium fungisolvens

Class: Phospholipid metabolism. Proteins placed by automatic annotation (unreviewed entries).

Sub-pathway: phosphatidylglycerol from CDP-diacylglycerol
Step 1 of 2: CDP-diacylglycerol--glycerol-3-phosphate 1-phosphatidyltransferase (EC 2.7.8.5). Genes: bsdtw1_02008 (A0A6V8SHE7)
  a CDP-1,2-diacyl-sn-glycerol + sn-glycerol 3-phosphate = a 1,2-diacyl-sn-glycero-3-phospho-(1'-sn-glycero-3'-phosphate) + CMP + H(+) [RHEA:12593]
